Molybdopterin biosynthesis in Octopus sinensis

Class: Cofactor biosynthesis. Proteins placed by automatic annotation (unreviewed entries).

Member: molybdopterin synthase (EC 2.8.1.12). Genes: LOC115215854 (A0A6P7SRY7)
  2 [molybdopterin-synthase sulfur-carrier protein]-C-terminal-Gly-aminoethanethioate + cyclic pyranopterin phosphate + H2O = molybdopterin + 2 [molybdopterin-synthase sulfur-carrier protein]-C-terminal Gly-Gly + 2 H(+) [RHEA:26333]
Member: molybdopterin molybdotransferase (EC 2.10.1.1); molybdopterin adenylyltransferase (EC 2.7.7.75). Genes: LOC115210672 (A0A6P7SAU1)
  adenylyl-molybdopterin + molybdate = Mo-molybdopterin + AMP + H(+) [RHEA:35047]
  molybdopterin + ATP + H(+) = adenylyl-molybdopterin + diphosphate [RHEA:31331]
Member: cyclic pyranopterin monophosphate synthase (EC 4.6.1.17). Genes: LOC115211079 (A0A6P7SCX3)
  (8S)-3',8-cyclo-7,8-dihydroguanosine 5'-triphosphate = cyclic pyranopterin phosphate + diphosphate [RHEA:49580]
Member: cyclic pyranopterin monophosphate synthase (EC 4.6.1.17); GTP 3',8-cyclase (EC 4.1.99.22). Genes: LOC115218621 (A0A6P7T385)
  (8S)-3',8-cyclo-7,8-dihydroguanosine 5'-triphosphate = cyclic pyranopterin phosphate + diphosphate [RHEA:49580]
  GTP + AH2 + S-adenosyl-L-methionine = (8S)-3',8-cyclo-7,8-dihydroguanosine 5'-triphosphate + 5'-deoxyadenosine + L-methionine + A + H(+) [RHEA:49576]
